Inositol phosphate metabolism - Carassius gibelio (silver crucian carp)
KEGG pathway cgib00562
Organism: Carassius gibelio (silver crucian carp) (Eukaryotes > Animals > Fishes > Cypriniformes)
The steps and any description are KEGG's general ones. This genome's genes are matched to them by orthology.
Class: Metabolism > Carbohydrate metabolism

[Inositol phosphate metabolism, PI=> PIP2 => Ins(1,4,5)P3 => Ins(1,3,4,5)P4 (module M00130, complete in this genome)]
1. 1-Phosphatidyl-D-myo-inositol => 1-Phosphatidyl-1D-myo-inositol 4-phosphate. ATP + 1-Phosphatidyl-D-myo-inositol <=> ADP + 1-Phosphatidyl-1D-myo-inositol 4-phosphate (R03361, EC 2.7.1.67). Catalysed by phosphatidylinositol 4-kinase A: 127966254, 128019104, 128020842; phosphatidylinositol 4-kinase type 2: 127949331, 127949487, 127969806, 128019804; phosphatidylinositol 4-kinase B: pi4kb (127974989), 128030477.
2. 1-Phosphatidyl-1D-myo-inositol 4-phosphate => 1-Phosphatidyl-D-myo-inositol 4,5-bisphosphate. ATP + 1-Phosphatidyl-1D-myo-inositol 4-phosphate <=> ADP + 1-Phosphatidyl-D-myo-inositol 4,5-bisphosphate (R03469, EC 2.7.1.68). Catalysed by 1-phosphatidylinositol-4-phosphate 5-kinase: pip5k1aa (127979331), pip5k1ca (127943421), pip5k1bb (127963699), pip5k1ab (127974455), pip5k1ba (127966298), 127935035, 127938287, 127951022, 128030846, 128021508, 127988323, 128018916; phosphatidylinositol-4-phosphate 5-kinase-like protein 1: pip5kl1 (127957377), 128007384.
3. 1-Phosphatidyl-D-myo-inositol 4,5-bisphosphate => D-myo-Inositol 1,4,5-trisphosphate. 1-Phosphatidyl-D-myo-inositol 4,5-bisphosphate + H2O <=> D-myo-Inositol 1,4,5-trisphosphate + 1,2-Diacyl-sn-glycerol (R03435, EC 3.1.4.11). Catalysed by phosphatidylinositol phospholipase C, gamma-1: 127944687, plcg1 (128011400); phosphatidylinositol phospholipase C, delta: 127951673, 127942592, 127953609, 127964806, 127946325, 127950633, plcd3b (128024883), 127987285, plcd1b (128027852), 128020018, plcd1a (128013136); phosphatidylinositol phospholipase C, beta: 127983494, plcb2 (127975794), 127976340, plcb4a (127976341), 127976952, plcb4b (127938266), plcb1l (127938267), plcb3 (127961413), 128031331, 128031818; phosphatidylinositol phospholipase C, gamma-2: 127934627, 127977584; phosphatidylinositol phospholipase C, epsilon: plce1 (127968988), 128025020; phosphatidylinositol phospholipase C, eta: 127963637, 127934619, plch1 (127977854), 128022290, 128018214.
4. D-myo-Inositol 1,4,5-trisphosphate => 1D-myo-Inositol 1,3,4,5-tetrakisphosphate. ATP + D-myo-Inositol 1,4,5-trisphosphate <=> ADP + 1D-myo-Inositol 1,3,4,5-tetrakisphosphate (R03433, EC 2.7.1.127). Catalysed by 1D-myo-inositol-triphosphate 3-kinase: 127941470, itpkb (127983854), 127933463, 127934121, 127975905, 127938551, 127977887, 127986092.

[Inositol phosphate metabolism, Ins(1,3,4)P3 => phytate (module M00132, complete in this genome)]
1. 1D-myo-Inositol 1,3,4-trisphosphate => 1D-myo-Inositol 1,3,4,6-tetrakisphosphate. ATP + 1D-myo-Inositol 1,3,4-trisphosphate <=> ADP + 1D-myo-Inositol 1,3,4,6-tetrakisphosphate (R03429, EC 2.7.1.159). Catalysed by inositol-1,3,4-trisphosphate 5/6-kinase / inositol-tetrakisphosphate 1-kinase: 127938901, itpk1b (128031687), itpk1a (127984441).
2. 1D-myo-Inositol 1,3,4,6-tetrakisphosphate => 1D-myo-Inositol 1,3,4,5,6-pentakisphosphate. ATP + 1D-myo-Inositol 1,3,4,6-tetrakisphosphate <=> ADP + 1D-myo-Inositol 1,3,4,5,6-pentakisphosphate (R03478, EC 2.7.1.140). Catalysed by inositol-polyphosphate multikinase: ipmka (127970767), 127968997, ipmkb (128025007).
3. 1D-myo-Inositol 1,3,4,5,6-pentakisphosphate => Phytic acid. Phytic acid + ADP <=> 1D-myo-Inositol 1,3,4,5,6-pentakisphosphate + ATP (R05202, EC 2.7.1.158). Catalysed by inositol-pentakisphosphate 2-kinase: 127942931, ippk (127988584).

[Inositol phosphate metabolism, Ins(1,3,4,5)P4 => Ins(1,3,4)P3 => myo-inositol (module M00131, partly present)]
1. 1D-myo-Inositol 1,3,4,5-tetrakisphosphate => 1D-myo-Inositol 1,3,4-trisphosphate. 1D-myo-Inositol 1,3,4,5-tetrakisphosphate + H2O <=> 1D-myo-Inositol 1,3,4-trisphosphate + Orthophosphate (R03430, EC 3.1.3.56). Catalysed by inositol polyphosphate 5-phosphatase INPP5J/K: inpp5kb (127965808), inpp5ja (127966690), inpp5jb (127958001), 128021218, 127990482, 128028951.
2. 1D-myo-Inositol 1,3,4-trisphosphate => D-myo-Inositol 3,4-bisphosphate. 1D-myo-Inositol 1,3,4-trisphosphate + H2O <=> D-myo-Inositol 3,4-bisphosphate + Orthophosphate (R03427, EC 3.1.3.57). Catalysed by inositol polyphosphate 1-phosphatase: 127968186, 128022648.
3. D-myo-Inositol 3,4-bisphosphate => 1D-myo-Inositol 3-phosphate. D-myo-Inositol 3,4-bisphosphate + H2O <=> 1D-myo-Inositol 3-phosphate + Orthophosphate (R04372, EC 3.1.3.66). Catalysed by inositol polyphosphate-4-phosphatase: 127966493, 127949237, inpp4ab (127959733), inpp4b (128020198), inpp4aa (127965312).
4. 1D-myo-Inositol 3-phosphate => myo-Inositol. 1D-myo-Inositol 3-phosphate + H2O <=> myo-Inositol + Orthophosphate (R01187, EC 3.1.3.25). Catalysed by myo-inositol-1(or 4)-monophosphatase: impa1 (127951347), impa2 (127946278).

[Further reactions]
1-Phosphatidyl-D-myo-inositol => Inositol 1-phosphate. 1-Phosphatidyl-D-myo-inositol + H2O <=> Inositol 1-phosphate + 1,2-Diacyl-sn-glycerol (R03332, EC 3.1.4.11, 4.6.1.13). Catalysed by phosphatidylinositol phospholipase C, gamma-1: 127944687, plcg1; 1-phosphatidylinositol phosphodiesterase: 127953942, si:dkey-266f7.9 (127934934), 128030375; phosphatidylinositol phospholipase C, delta: 127951673, 127942592, 127953609, 127964806, 127946325, 127950633, plcd3b, 127987285, plcd1b, 128020018, plcd1a; phosphatidylinositol phospholipase C, beta: 127983494, plcb2, 127976340, plcb4a, 127976952, plcb4b, plcb1l, plcb3, 128031331, 128031818; phosphatidylinositol phospholipase C, gamma-2: 127934627, 127977584; phosphatidylinositol phospholipase C, epsilon: plce1, 128025020; phosphatidylinositol phospholipase C, eta: 127963637, 127934619, plch1, 128022290, 128018214.
Inositol 1-phosphate => myo-Inositol. Inositol 1-phosphate + H2O <=> myo-Inositol + Orthophosphate (R01185, EC 3.1.3.25). Catalysed by myo-inositol-1(or 4)-monophosphatase: impa1, impa2.
3-Oxopropanoate => Acetyl-CoA. 3-Oxopropanoate + CoA + NAD+ <=> Acetyl-CoA + CO2 + NADH + H+ (R00705, EC 1.2.1.18, 1.2.1.27). Catalysed by malonate-semialdehyde dehydrogenase (acetylating) / methylmalonate-semialdehyde dehydrogenase: 127933334, aldh6a1 (127976700).
3-Oxopropanoate => Acetyl-CoA. 3-Oxopropanoate + CoA + NADP+ <=> Acetyl-CoA + CO2 + NADPH + H+ (R00706, EC 1.2.1.18). Catalysed by malonate-semialdehyde dehydrogenase (acetylating) / methylmalonate-semialdehyde dehydrogenase: 127933334, aldh6a1.
Glycerone phosphate => D-Glyceraldehyde 3-phosphate. D-Glyceraldehyde 3-phosphate <=> Glycerone phosphate (R01015, EC 5.3.1.1). Catalysed by triosephosphate isomerase (TIM): 127979174, tpi1b (127975165), 127935482, 128030767.
myo-Inositol => D-Glucuronate. myo-Inositol + Oxygen <=> D-Glucuronate + H2O (R01184, EC 1.13.99.1). Catalysed by inositol oxygenase: miox (127977257).
myo-Inositol => 1-Phosphatidyl-D-myo-inositol. CDP-diacylglycerol + myo-Inositol <=> CMP + 1-Phosphatidyl-D-myo-inositol (R01802, EC 2.7.8.11). Catalysed by CDP-diacylglycerol--inositol 3-phosphatidyltransferase: cdipt (127946976).
1-Phosphatidyl-D-myo-inositol => 1-Phosphatidyl-1D-myo-inositol 3-phosphate. ATP + 1-Phosphatidyl-D-myo-inositol <=> ADP + 1-Phosphatidyl-1D-myo-inositol 3-phosphate (R03362, EC 2.7.1.137, 2.7.1.154). Catalysed by phosphatidylinositol 3-kinase: pik3c3 (127961131), 128017119; phosphatidylinositol-4-phosphate 3-kinase: pik3c2g (127933791), 127934183, 127968446, 127977201, 128022353.
1-Phosphatidyl-1D-myo-inositol 3-phosphate => 1-Phosphatidyl-D-myo-inositol. 1-Phosphatidyl-1D-myo-inositol 3-phosphate + H2O <=> 1-Phosphatidyl-D-myo-inositol + Orthophosphate (R03363, EC 3.1.3.64, 3.1.3.67). Catalysed by myotubularin: mtm1 (127961443), 128017090, 128028901; phosphatidylinositol-3,4,5-trisphosphate 3-phosphatase and dual-specificity protein phosphatase PTEN: 127933323, 127976246, ptenb (127969036), 128025117.
Phosphatidylinositol-3,4,5-trisphosphate => 1-Phosphatidyl-D-myo-inositol 4,5-bisphosphate. Phosphatidylinositol-3,4,5-trisphosphate + H2O <=> 1-Phosphatidyl-D-myo-inositol 4,5-bisphosphate + Orthophosphate (R04513, EC 3.1.3.67). Catalysed by phosphatidylinositol-3,4,5-trisphosphate 3-phosphatase and dual-specificity protein phosphatase PTEN: 127933323, 127976246, ptenb, 128025117.
1-Phosphatidyl-D-myo-inositol 4,5-bisphosphate => 1-Phosphatidyl-1D-myo-inositol 4-phosphate. 1-Phosphatidyl-D-myo-inositol 4,5-bisphosphate + H2O <=> 1-Phosphatidyl-1D-myo-inositol 4-phosphate + Orthophosphate (R04404, EC 3.1.3.36). Catalysed by inositol polyphosphate 5-phosphatase INPP5B/F: ocrl (127971406), 127974714, 128030871, 128027195; inositol polyphosphate 5-phosphatase INPP5E: 127958276, 127997215; synaptojanin: synj1 (127966069), 128021173.
1-Phosphatidyl-1D-myo-inositol 4-phosphate => 1-Phosphatidyl-1D-myo-inositol 3,4-bisphosphate. ATP + 1-Phosphatidyl-1D-myo-inositol 4-phosphate <=> ADP + 1-Phosphatidyl-1D-myo-inositol 3,4-bisphosphate (R05795, EC 2.7.1.154). Catalysed by phosphatidylinositol-4-phosphate 3-kinase: pik3c2g, 127934183, 127968446, 127977201, 128022353.
1-Phosphatidyl-1D-myo-inositol 3,4-bisphosphate => 1-Phosphatidyl-1D-myo-inositol 3-phosphate. 1-Phosphatidyl-1D-myo-inositol 3,4-bisphosphate + H2O <=> 1-Phosphatidyl-1D-myo-inositol 3-phosphate + Orthophosphate (R07299, EC 3.1.3.66). Catalysed by inositol polyphosphate-4-phosphatase: 127966493, 127949237, inpp4ab, inpp4b, inpp4aa.
1-Phosphatidyl-1D-myo-inositol 3-phosphate => 1-Phosphatidyl-1D-myo-inositol 3,5-bisphosphate. ATP + 1-Phosphatidyl-1D-myo-inositol 3-phosphate <=> ADP + 1-Phosphatidyl-1D-myo-inositol 3,5-bisphosphate (R05802, EC 2.7.1.150). Catalysed by 1-phosphatidylinositol-3-phosphate 5-kinase: 127965603, 128019917.
1-Phosphatidyl-1D-myo-inositol 3,5-bisphosphate => 1-Phosphatidyl-1D-myo-inositol 5-phosphate. 1-Phosphatidyl-1D-myo-inositol 3,5-bisphosphate + H2O <=> 1-Phosphatidyl-1D-myo-inositol 5-phosphate + Orthophosphate (R10928, EC 3.1.3.95). Catalysed by myotubularin: mtm1, 128017090, 128028901; myotubularin-related protein 1/2: 127942020, mtmr2 (127957527), mtmr1a (127961441), 127985396, 128011596; myotubularin-related protein 3/4: 127962979, 127957142, 127957805, 128014901, 128019026; myotubularin-related protein 6/7/8: mtmr6 (127946551), mtmr8 (127957593), 127948766, 127968921, 128027286, 128012035, 128013015; myotubularin-related protein 14: 127959632, 128015472.
1-Phosphatidyl-1D-myo-inositol 5-phosphate => 1-Phosphatidyl-D-myo-inositol 4,5-bisphosphate. ATP + 1-Phosphatidyl-1D-myo-inositol 5-phosphate <=> ADP + 1-Phosphatidyl-D-myo-inositol 4,5-bisphosphate (R05803, EC 2.7.1.149). Catalysed by 1-phosphatidylinositol-5-phosphate 4-kinase: 127944503, 127946237, pip4k2cb (127968122), 127950407, 128028047, 128011525, pip4k2aa (128013061).
1-Phosphatidyl-D-myo-inositol 4,5-bisphosphate => Phosphatidylinositol-3,4,5-trisphosphate. ATP + 1-Phosphatidyl-D-myo-inositol 4,5-bisphosphate <=> ADP + Phosphatidylinositol-3,4,5-trisphosphate (R04545, EC 2.7.1.153). Catalysed by phosphatidylinositol-4,5-bisphosphate 3-kinase catalytic subunit alpha/beta/delta: 127944621, pik3cb (127972532), 127968215, 128022166, zgc:158659 (128011316), pik3cd (128011350); phosphatidylinositol-4,5-bisphosphate 3-kinase catalytic subunit gamma: si:rp71-17i16.5 (127944295), 127956869, 127978781.
Phosphatidylinositol-3,4,5-trisphosphate => 1-Phosphatidyl-1D-myo-inositol 3,4-bisphosphate. Phosphatidylinositol-3,4,5-trisphosphate + H2O <=> 1-Phosphatidyl-1D-myo-inositol 3,4-bisphosphate + Orthophosphate (R09827, EC 3.1.3.36, 3.1.3.86). Catalysed by inositol polyphosphate 5-phosphatase INPP5B/F: ocrl, 127974714, 128030871, 128027195; phosphatidylinositol-3,4,5-trisphosphate 5-phosphatase 1: 127959718, 128015564; phosphatidylinositol-3,4,5-trisphosphate 5-phosphatase 2: 127971345, 127972288, 128027227, 128029100; inositol polyphosphate 5-phosphatase INPP5E: 127958276, 127997215; synaptojanin: synj1, 128021173.
1-Phosphatidyl-1D-myo-inositol 3,5-bisphosphate => 1-Phosphatidyl-1D-myo-inositol 3-phosphate. 1-Phosphatidyl-1D-myo-inositol 3,5-bisphosphate + H2O <=> 1-Phosphatidyl-1D-myo-inositol 3-phosphate + Orthophosphate (R12124, EC 3.1.3.-). Catalysed by phosphatidylinositol 3,5-bisphosphate 5-phosphatase: fig4a (127938684).
1-Phosphatidyl-1D-myo-inositol 4-phosphate => 1-Phosphatidyl-D-myo-inositol. 1-Phosphatidyl-1D-myo-inositol 4-phosphate + H2O <=> 1-Phosphatidyl-D-myo-inositol + Orthophosphate (R11680, EC 3.1.3.-). Catalysed by phosphatidylinositol 4-phosphatase: 127978866, 127934857, sacm1lb (127975259); phosphatidylinositol 4-phosphatase: inpp5f (127970222), 128026199.
D-myo-Inositol 1,4,5-trisphosphate => 1D-myo-Inositol 1,4-bisphosphate. D-myo-Inositol 1,4,5-trisphosphate + H2O <=> 1D-myo-Inositol 1,4-bisphosphate + Orthophosphate (R03394, EC 3.1.3.56). Catalysed by inositol polyphosphate 5-phosphatase INPP5J/K: inpp5kb, inpp5ja, inpp5jb, 128021218, 127990482, 128028951.
1D-myo-Inositol 1,4-bisphosphate => myo-Inositol 4-phosphate. 1D-myo-Inositol 1,4-bisphosphate + H2O <=> myo-Inositol 4-phosphate + Orthophosphate (R03393, EC 3.1.3.57). Catalysed by inositol polyphosphate 1-phosphatase: 127968186, 128022648.
myo-Inositol 4-phosphate => myo-Inositol. myo-Inositol 4-phosphate + H2O <=> myo-Inositol + Orthophosphate (R01186, EC 3.1.3.25). Catalysed by myo-inositol-1(or 4)-monophosphatase: impa1, impa2.
D-myo-Inositol 1,4,5-trisphosphate => 1D-myo-Inositol 1,4,5,6-tetrakisphosphate. ATP + D-myo-Inositol 1,4,5-trisphosphate <=> ADP + 1D-myo-Inositol 1,4,5,6-tetrakisphosphate (R05800, EC 2.7.1.151). Catalysed by inositol-polyphosphate multikinase: ipmka, 127968997, ipmkb.
1D-myo-Inositol 1,4,5,6-tetrakisphosphate => 1D-myo-Inositol 1,3,4,5,6-pentakisphosphate. ATP + 1D-myo-Inositol 1,4,5,6-tetrakisphosphate <=> ADP + 1D-myo-Inositol 1,3,4,5,6-pentakisphosphate (R05801, EC 2.7.1.151). Catalysed by inositol-polyphosphate multikinase: ipmka, 127968997, ipmkb.
1D-myo-Inositol 1,3,4,5-tetrakisphosphate => D-myo-Inositol 1,4,5-trisphosphate. 1D-myo-Inositol 1,3,4,5-tetrakisphosphate + H2O <=> D-myo-Inositol 1,4,5-trisphosphate + Orthophosphate (R03434, EC 3.1.3.62). Catalysed by multiple inositol-polyphosphate phosphatase / 2,3-bisphosphoglycerate 3-phosphatase: 127933520, minpp1a (127976279), minpp1b (127968698).
1D-myo-Inositol 1,3,4-trisphosphate => 1D-myo-Inositol 1,3,4,5-tetrakisphosphate. ATP + 1D-myo-Inositol 1,3,4-trisphosphate <=> ADP + 1D-myo-Inositol 1,3,4,5-tetrakisphosphate (R03428, EC 2.7.1.159). Catalysed by inositol-1,3,4-trisphosphate 5/6-kinase / inositol-tetrakisphosphate 1-kinase: 127938901, itpk1b, itpk1a.
D-myo-Inositol 1,3-bisphosphate => Inositol 1-phosphate. D-myo-Inositol 1,3-bisphosphate + H2O <=> Inositol 1-phosphate + Orthophosphate (R03330, EC 3.1.3.64). Catalysed by myotubularin: mtm1, 128017090, 128028901.
1D-myo-Inositol 3,4,5,6-tetrakisphosphate <=> 1D-myo-Inositol 1,3,4,5,6-pentakisphosphate. ATP + 1D-myo-Inositol 3,4,5,6-tetrakisphosphate <=> ADP + 1D-myo-Inositol 1,3,4,5,6-pentakisphosphate (R03479, EC 2.7.1.134). Catalysed by inositol-1,3,4-trisphosphate 5/6-kinase / inositol-tetrakisphosphate 1-kinase: 127938901, itpk1b, itpk1a.
D-Glucose 6-phosphate <=> 1D-myo-Inositol 3-phosphate (R07324, EC 5.5.1.4). Catalysed by myo-inositol-1-phosphate synthase: 127938446, 127950931.

[Compounds on the reference map, across all species]
Acetyl-CoA; D-Glucose 6-phosphate; Glycerone phosphate; D-Glyceraldehyde 3-phosphate; myo-Inositol; D-Glucuronate; 3-Oxopropanoate; D-Tagaturonate; 1,2-Diacyl-sn-glycerol; 2,4,6/3,5-Pentahydroxycyclohexanone; Inositol 1-phosphate; 1-Phosphatidyl-D-myo-inositol; Phytic acid; 1D-myo-Inositol 1,4-bisphosphate; 1D-myo-Inositol 1,3,4-trisphosphate; D-myo-Inositol 1,4,5-trisphosphate; 1D-myo-Inositol 1,3,4,5-tetrakisphosphate; 1-Phosphatidyl-1D-myo-inositol 4-phosphate; 1D-myo-Inositol 1,3,4,5,6-pentakisphosphate; myo-Inositol 4-phosphate; D-Bornesitol; L-Bornesitol; 1D-myo-Inositol 3-phosphate; D-myo-Inositol 1,3-bisphosphate; D-myo-Inositol 3,4-bisphosphate; 3D-3,5/4-Trihydroxycyclohexane-1,2-dione; 1D-myo-Inositol 1,3,4,6-tetrakisphosphate; 1D-myo-Inositol 3,4,5,6-tetrakisphosphate; 1-Phosphatidyl-1D-myo-inositol 3-phosphate; D-myo-Inositol 1,2,4,5,6-pentakisphosphate; Inositol 1,2,3,5,6-pentakisphosphate; 1-Phosphatidyl-D-myo-inositol 4,5-bisphosphate; Phosphatidylinositol-3,4,5-trisphosphate; scyllo-Inositol; 2-Deoxy-5-keto-D-gluconic acid; 2-Deoxy-5-keto-D-gluconic acid 6-phosphate; 1-Phosphatidyl-1D-myo-inositol 3,4-bisphosphate; 1D-myo-Inositol 1,4,5,6-tetrakisphosphate; 1-Phosphatidyl-1D-myo-inositol 3,5-bisphosphate; 1-Phosphatidyl-1D-myo-inositol 5-phosphate; 5-Deoxy-D-glucuronate; CDP-1L-myo-inositol; Bis(1L-myo-inositol)-3,1'-phosphate 1-phosphate; 1D-chiro-Inositol; 1-Keto-D-chiro-inositol; 3-Dehydro-scyllo-inosose; 5-Dehydro-L-gluconate

[Modules complete in this genome]
Inositol phosphate metabolism, PI=> PIP2 => Ins(1,4,5)P3 => Ins(1,3,4,5)P4 (M00130)
Inositol phosphate metabolism, Ins(1,3,4)P3 => phytate (M00132)

[Related pathways]
Glycolysis / Gluconeogenesis; Citrate cycle (TCA cycle); Pentose and glucuronate interconversions; Glycerophospholipid metabolism
